Peptidyl-diphthamide biosynthesis in Epicoccum nigrum

Class: Protein modification. Proteins placed by automatic annotation (unreviewed entries).

Member: 2-(3-amino-3-carboxypropyl)histidine synthase (EC 2.5.1.108). Genes: B5807_04863 (A0A1Y2M200)
  L-histidyl-[translation elongation factor 2] + S-adenosyl-L-methionine = 2-[(3S)-amino-3-carboxypropyl]-L-histidyl-[translation elongation factor 2] + S-methyl-5'-thioadenosine + H(+) [RHEA:36783]
Member: diphthine methyl ester synthase (EC 2.1.1.314). Genes: B5807_05365 (A0A1Y2M1S0)
  2-[(3S)-amino-3-carboxypropyl]-L-histidyl-[translation elongation factor 2] + 4 S-adenosyl-L-methionine = diphthine methyl ester-[translation elongation factor 2] + 4 S-adenosyl-L-homocysteine + 3 H(+) [RHEA:42652]
Member. Genes: B5807_05277 (A0A1Y2M1S6)
  [3Fe-4S](1+)-[protein] + Fe(2+)-[Dph3] = [3Fe-4S](0)-[protein] + Fe(3+)-[Dph3] [RHEA:71235]
  2 [3Fe-4S](0)-[protein] + 2 Fe(2+)-[Dph3] + NADH = 2 [4Fe-4S](1+)-[protein] + 2 [Dph3] + NAD(+) + H(+) [RHEA:71239]
Other members. Genes: B5807_01054 (A0A1Y2MBV0)
